# Pyrimidine metabolism - Varanus komodoensis (Komodo dragon)
KEGG pathway vko00240
Organism: Varanus komodoensis (Komodo dragon) (Eukaryotes > Animals > Reptiles > Squamata)
The steps and any description are KEGG's general ones. This genome's genes are matched to them by orthology.
Class: Metabolism > Nucleotide metabolism

Pyrimidine degradation, uracil => beta-alanine, thymine => 3-aminoisobutanoate (module M00046, complete in this genome):
Step 1: Uracil <=> 5,6-Dihydrouracil. 5,6-Dihydrouracil + NADP+ <=> Uracil + NADPH + H+ (R00978, EC 1.3.1.2). Catalysed by dihydropyrimidine dehydrogenase (NADP+): DPYD (123024534).
Step 2: 5,6-Dihydrouracil <=> 3-Ureidopropionate. 5,6-Dihydrouracil + H2O <=> 3-Ureidopropionate (R02269, EC 3.5.2.2). Catalysed by dihydropyrimidinase: DPYS (123019256).
Step 3: 3-Ureidopropionate => beta-Alanine. 3-Ureidopropionate + H2O <=> beta-Alanine + CO2 + Ammonia (R00905, EC 3.5.1.6). Catalysed by beta-ureidopropionase: UPB1 (123030358).
Step 4: New starting compound: Thymine <=> (R)-5,6-Dihydrothymine. (R)-5,6-Dihydrothymine + NADP+ <=> Thymine + NADPH + H+ (R01415, EC 1.3.1.2). Catalysed by dihydropyrimidine dehydrogenase (NADP+): DPYD.
Step 5: (R)-5,6-Dihydrothymine <=> (R)-3-Ureidoisobutyrate. (R)-5,6-Dihydrothymine + H2O <=> (R)-3-Ureidoisobutyrate (R03055, EC 3.5.2.2). Catalysed by dihydropyrimidinase: DPYS.
Step 6: (R)-3-Ureidoisobutyrate => (R)-3-Amino-2-methylpropanoate. (R)-3-Ureidoisobutyrate + H2O <=> (R)-3-Amino-2-methylpropanoate + CO2 + Ammonia (R04666, EC 3.5.1.6). Catalysed by beta-ureidopropionase: UPB1.

Pyrimidine deoxyribonucleotide biosynthesis, UDP => dTTP (module M00938, complete in this genome):
Step 1: UDP => dUDP. dUDP + Thioredoxin disulfide + H2O <=> Thioredoxin + UDP (R02018, EC 1.17.4.1). Catalysed by ribonucleoside-diphosphate reductase subunit M1: RRM1 (123017342); ribonucleoside-diphosphate reductase subunit M2: RRM2 (123017693), RRM2B (123019149).
Step 2: dUDP <=> dUTP. ATP + dUDP <=> ADP + dUTP (R02331, EC 2.7.4.6). Catalysed by nucleoside-diphosphate kinase: 123018135, NME1 (123018136), 123023709, NME4 (123025042), NME3 (123025228), NME7 (123029061); adenylate/nucleoside-diphosphate kinase: AK9 (123032953).
Step 3: dUTP => dUMP. dUTP + H2O <=> dUMP + Diphosphate (R02100, EC 3.6.1.23). Catalysed by dUTP diphosphatase: DUT (123027765).
Step 4: dUMP => dTMP. dUMP + 5,10-Methylenetetrahydrofolate <=> Dihydrofolate + dTMP (R02101, EC 2.1.1.45). Catalysed by thymidylate synthase: TYMS (123020376).
Step 5: dTMP => dTDP. ATP + dTMP <=> ADP + dTDP (R02094, EC 2.7.4.9). Catalysed by dTMP kinase: DTYMK (123024861).
Step 6: dTDP <=> dTTP. ATP + dTDP <=> ADP + dTTP (R02093, EC 2.7.4.6). Catalysed by nucleoside-diphosphate kinase: 123018135, NME1, 123023709, NME4, NME3, NME7; adenylate/nucleoside-diphosphate kinase: AK9.

Pyrimidine ribonucleotide biosynthesis, UMP => UDP/UTP,CDP/CTP (module M00052, complete in this genome):
Step 1: UMP <=> UDP. ATP + UMP <=> ADP + UDP (R00158, EC 2.7.4.14). Catalysed by UMP-CMP kinase: CMPK1 (123023572); UMP-CMP kinase 2, mitochondrial: CMPK2 (123017338).
Step 2: UDP <=> UTP. ATP + UDP <=> ADP + UTP (R00156, EC 2.7.4.6). Catalysed by nucleoside-diphosphate kinase: 123018135, NME1, 123023709, NME4, NME3, NME7; adenylate/nucleoside-diphosphate kinase: AK9.
Step 3: UTP => CTP. ATP + UTP + Ammonia <=> ADP + Orthophosphate + CTP (R00571, EC 6.3.4.2). Catalysed by CTP synthase: CTPS2 (123023363), CTPS1 (123025999). Alternatively: ATP + UTP + L-Glutamine + H2O <=> ADP + Orthophosphate + CTP + L-Glutamate (R00573, EC 6.3.4.2). Catalysed by CTP synthase: CTPS2, CTPS1.
Step 4: CTP <=> CDP. ATP + CDP <=> ADP + CTP (R00570, EC 2.7.4.6). Catalysed by nucleoside-diphosphate kinase: 123018135, NME1, 123023709, NME4, NME3, NME7; adenylate/nucleoside-diphosphate kinase: AK9.

Deoxyribonucleotide biosynthesis, ADP/GDP/CDP/UDP => dATP/dGTP/dCTP/dUTP (module M00053, complete in this genome):
Step 1: ADP => dADP. dADP + Thioredoxin disulfide + H2O <=> Thioredoxin + ADP (R02017, EC 1.17.4.1). Catalysed by ribonucleoside-diphosphate reductase subunit M1: RRM1; ribonucleoside-diphosphate reductase subunit M2: RRM2, RRM2B.
Step 2: dADP => dATP. ATP + dADP <=> ADP + dATP (R01137, EC 2.7.4.6). Catalysed by nucleoside-diphosphate kinase: 123018135, NME1, 123023709, NME4, NME3, NME7; adenylate/nucleoside-diphosphate kinase: AK9.
Step 3: New starting compound: GDP => dGDP. dGDP + Thioredoxin disulfide + H2O <=> GDP + Thioredoxin (R02019, EC 1.17.4.1). Catalysed by ribonucleoside-diphosphate reductase subunit M1: RRM1; ribonucleoside-diphosphate reductase subunit M2: RRM2, RRM2B.
Step 4: dGDP => dGTP. ATP + dGDP <=> ADP + dGTP (R01857, EC 2.7.4.6). Catalysed by nucleoside-diphosphate kinase: 123018135, NME1, 123023709, NME4, NME3, NME7; adenylate/nucleoside-diphosphate kinase: AK9.
Step 5: New starting compound: CDP => dCDP. dCDP + Thioredoxin disulfide + H2O <=> Thioredoxin + CDP (R02024, EC 1.17.4.1). Catalysed by ribonucleoside-diphosphate reductase subunit M1: RRM1; ribonucleoside-diphosphate reductase subunit M2: RRM2, RRM2B.
Step 6: dCDP <=> dCTP. ATP + dCDP <=> ADP + dCTP (R02326, EC 2.7.4.6). Catalysed by nucleoside-diphosphate kinase: 123018135, NME1, 123023709, NME4, NME3, NME7; adenylate/nucleoside-diphosphate kinase: AK9.
Step 7: New starting compound: UDP => dUDP. Reaction R02018 (RRM1, RRM2, RRM2B), as in step 1 of module M00938.
Step 8: dUDP <=> dUTP. Reaction R02331 (123018135, NME1, 123023709, NME4, NME3, NME7, AK9), as in step 2 of module M00938.

De novo pyrimidine biosynthesis, glutamine (+ PRPP) => UMP (module M00051, partly present):
Step 1: L-Glutamine => Carbamoyl phosphate. 2 ATP + L-Glutamine + HCO3- + H2O <=> 2 ADP + Orthophosphate + L-Glutamate + Carbamoyl phosphate (R00575, EC 6.3.5.5). Catalysed by carbamoyl-phosphate synthase / aspartate carbamoyltransferase / dihydroorotase: CAD (123018738).
Step 2: Carbamoyl phosphate => N-Carbamoyl-L-aspartate. Carbamoyl phosphate + L-Aspartate <=> Orthophosphate + N-Carbamoyl-L-aspartate (R01397, EC 2.1.3.2). Catalysed by carbamoyl-phosphate synthase / aspartate carbamoyltransferase / dihydroorotase: CAD.
Step 3: N-Carbamoyl-L-aspartate <=> (S)-Dihydroorotate. (S)-Dihydroorotate + H2O <=> N-Carbamoyl-L-aspartate (R01993, EC 3.5.2.3). Catalysed by carbamoyl-phosphate synthase / aspartate carbamoyltransferase / dihydroorotase: CAD.
Step 4: (S)-Dihydroorotate <=> Orotate. (S)-Dihydroorotate + Quinone <=> Orotate + Hydroquinone (R01868, EC 1.3.5.2). Catalysed by dihydroorotate dehydrogenase: DHODH (123022313).
Step 5: Orotate + 5-Phospho-alpha-D-ribose 1-diphosphate <=> Orotidine 5'-phosphate. Orotidine 5'-phosphate + Diphosphate <=> Orotate + 5-Phospho-alpha-D-ribose 1-diphosphate (R01870, EC 2.4.2.10). Catalysed by uridine monophosphate synthetase: UMPS (123027507).
Step 6: Orotidine 5'-phosphate => UMP. Orotidine 5'-phosphate <=> UMP + CO2 (R00965, EC 4.1.1.23). Catalysed by uridine monophosphate synthetase: UMPS.

Further reactions:
* UMP => Uridine. UMP + H2O <=> Uridine + Orthophosphate (R00963, EC 3.1.3.5). Catalysed by 5'-nucleotidase: 123016809, NT5C1A (123017839), 123021402, NT5M (123025139), NT5C2 (123027254), 123030882, NT5C (123035544); 5'-nucleotidase: NT5E (123019018).
* Uridine => UMP. ATP + Uridine <=> ADP + UMP (R00964, EC 2.7.1.48). Catalysed by uridine kinase: 123018746, UCK2 (123027994), UCK1 (123028165), UCKL1 (123036022).
* Uracil <=> Pseudouridine 5'-phosphate. Uracil + D-Ribose 5-phosphate <=> Pseudouridine 5'-phosphate + H2O (R01055, EC 4.2.1.70). Catalysed by pseudouridylate synthase / pseudouridine kinase: 123028896.
* Uridine => UMP. UTP + Uridine <=> UDP + UMP (R00967). Catalysed by uridine kinase: 123018746, UCK2, UCK1, UCKL1.
* Uridine => UMP. GTP + Uridine <=> GDP + UMP (R00968, EC 2.7.1.48). Catalysed by uridine kinase: 123018746, UCK2, UCK1, UCKL1.
* Uridine => UMP. ITP + Uridine <=> IDP + UMP (R00970). Catalysed by uridine kinase: 123018746, UCK2, UCK1, UCKL1.
* Uridine <=> Uracil. Uridine + Orthophosphate <=> Uracil + alpha-D-Ribose 1-phosphate (R01876, EC 2.4.2.3). Catalysed by uridine phosphorylase: UPP2 (123017229), UPP1 (123035413).
* Uridine => UMP. dGTP + Uridine <=> dGDP + UMP (R01880). Catalysed by uridine kinase: 123018746, UCK2, UCK1, UCKL1.
* Uridine => UMP. dTTP + Uridine <=> dTDP + UMP (R02097). Catalysed by uridine kinase: 123018746, UCK2, UCK1, UCKL1.
* Uridine => UMP. dCTP + Uridine <=> dCDP + UMP (R02327). Catalysed by uridine kinase: 123018746, UCK2, UCK1, UCKL1.
* Uridine => UMP. dUTP + Uridine <=> dUDP + UMP (R02332). Catalysed by uridine kinase: 123018746, UCK2, UCK1, UCKL1.
* UDP => UMP. UDP + H2O <=> UMP + Orthophosphate (R00155, EC 3.6.1.5, 3.6.1.6). Catalysed by apyrase: ENTPD3 (123016611), ENTPD1 (123026472), ENTPD8 (123035190); ectonucleoside triphosphate diphosphohydrolase 5/6: ENTPD6 (123022825), ENTPD5 (123026859); soluble calcium-activated nucleotidase 1: CANT1 (123018093); ectonucleoside triphosphate diphosphohydrolase 4: ENTPD4 (123027108).
* dUMP => dUDP. ATP + dUMP <=> ADP + dUDP (R02098, EC 2.7.4.9). Catalysed by dTMP kinase: DTYMK.
* dUMP => Deoxyuridine. dUMP + H2O <=> Deoxyuridine + Orthophosphate (R02102, EC 3.1.3.5, 3.1.3.89). Catalysed by 5'-nucleotidase: 123016809, NT5C1A, 123021402, NT5M, NT5C2, 123030882, NT5C; 5'-deoxynucleotidase: HDDC2 (123020986); 5'-nucleotidase: NT5E.
* Deoxyuridine => dUMP. ATP + Deoxyuridine <=> ADP + dUMP (R02099, EC 2.7.1.21). Catalysed by thymidine kinase: TK1 (123018103), TK2 (123025396).
* Deoxyuridine <=> Uracil. Deoxyuridine + Orthophosphate <=> Uracil + 2-Deoxy-D-ribose 1-phosphate (R02484, EC 2.4.2.3, 2.4.2.4). Catalysed by uridine phosphorylase: UPP2, UPP1; thymidine phosphorylase: TYMP (123023104).
* dTMP => Thymidine. dTMP + H2O <=> Thymidine + Orthophosphate (R01569, EC 3.1.3.5, 3.1.3.89). Catalysed by 5'-nucleotidase: 123016809, NT5C1A, 123021402, NT5M, NT5C2, 123030882, NT5C; 5'-deoxynucleotidase: HDDC2; 5'-nucleotidase: NT5E.
* Thymidine => dTMP. ATP + Thymidine <=> ADP + dTMP (R01567, EC 2.7.1.21). Catalysed by thymidine kinase: TK1, TK2.
* Thymidine <=> Thymine + 2-Deoxy-D-ribose 1-phosphate. Thymidine + Orthophosphate <=> Thymine + 2-Deoxy-D-ribose 1-phosphate (R01570, EC 2.4.2.4). Catalysed by thymidine phosphorylase: TYMP.
* dTDP => dTMP. dTDP + H2O <=> dTMP + Orthophosphate (R02092, EC 3.6.1.5). Catalysed by apyrase: ENTPD3, ENTPD1, ENTPD8.
* dTTP => dTDP. dTTP + H2O <=> dTDP + Orthophosphate (R02095, EC 3.6.1.5). Catalysed by apyrase: ENTPD3, ENTPD1, ENTPD8.
* dTTP => dTMP. dTTP + H2O <=> dTMP + Diphosphate (R11323, EC 3.6.1.9, 3.6.1.-). Catalysed by ectonucleotide pyrophosphatase/phosphodiesterase family member 1/3: 123020568, 123020578; putative bifunctional nucleoside triphosphate pyrophosphatase / methyltransferase: ASMTL (123024729).
* UTP => UDP. UTP + H2O <=> UDP + Orthophosphate (R00159, EC 3.6.1.5). Catalysed by apyrase: ENTPD3, ENTPD1, ENTPD8.
* UTP => UMP. UTP + H2O <=> UMP + Diphosphate (R00662, EC 3.6.1.9, 3.6.1.-). Catalysed by ectonucleotide pyrophosphatase/phosphodiesterase family member 1/3: 123020568, 123020578; putative bifunctional nucleoside triphosphate pyrophosphatase / methyltransferase: ASMTL.
* CTP => CMP. CTP + H2O <=> CMP + Diphosphate (R00515, EC 3.6.1.9, 3.6.1.-). Catalysed by ectonucleotide pyrophosphatase/phosphodiesterase family member 1/3: 123020568, 123020578; putative bifunctional nucleoside triphosphate pyrophosphatase / methyltransferase: ASMTL.
* Cytidine => CMP. ATP + Cytidine <=> ADP + CMP (R00513, EC 2.7.1.48). Catalysed by uridine kinase: 123018746, UCK2, UCK1, UCKL1.
* CMP => Cytidine. CMP + H2O <=> Cytidine + Orthophosphate (R00511, EC 3.1.3.5, 3.1.3.91). Catalysed by 5'-nucleotidase: 123016809, NT5C1A, 123021402, NT5M, NT5C2, 123030882, NT5C; 5'-nucleotidase: NT5E; 7-methylguanosine nucleotidase: NT5C3B (123031813), NT5C3A (123035970).
* Cytidine => CMP. UTP + Cytidine <=> UDP + CMP (R00516). Catalysed by uridine kinase: 123018746, UCK2, UCK1, UCKL1.
* CMP <=> CDP. ATP + CMP <=> ADP + CDP (R00512, EC 2.7.4.14). Catalysed by UMP-CMP kinase: CMPK1; UMP-CMP kinase 2, mitochondrial: CMPK2.
* CDP => CMP. CDP + H2O <=> CMP + Orthophosphate (R00514, EC 3.6.1.5). Catalysed by apyrase: ENTPD3, ENTPD1, ENTPD8.
* dCTP => dCMP. dCTP + H2O <=> dCMP + Diphosphate (R01668, EC 3.6.1.12). Catalysed by dCTP diphosphatase: DCTPP1 (123032254).
* dCMP => dUMP. dCMP + H2O <=> dUMP + Ammonia (R01663, EC 3.5.4.12). Catalysed by dCMP deaminase: DCTD (123033335).
* dCMP => Deoxycytidine. dCMP + H2O <=> Deoxycytidine + Orthophosphate (R01664, EC 3.1.3.5, 3.1.3.89). Catalysed by 5'-nucleotidase: 123016809, NT5C1A, 123021402, NT5M, NT5C2, 123030882, NT5C; 5'-deoxynucleotidase: HDDC2; 5'-nucleotidase: NT5E.
* Deoxycytidine => dCMP. ATP + Deoxycytidine <=> ADP + dCMP (R01666, EC 2.7.1.74). Catalysed by deoxycitidine/deoxyadenosine/deoxyguanosine kinase: DCK (123022656), 123035949.
* dCMP <=> dCDP. ATP + dCMP <=> ADP + dCDP (R01665, EC 2.7.4.14). Catalysed by UMP-CMP kinase: CMPK1; UMP-CMP kinase 2, mitochondrial: CMPK2.
* 2'-Deoxy-5-hydroxymethylcytidine-5'-diphosphate => 2'-Deoxy-5-hydroxymethylcytidine-5'-triphosphate. 2'-Deoxy-5-hydroxymethylcytidine-5'-diphosphate + ATP <=> 2'-Deoxy-5-hydroxymethylcytidine-5'-triphosphate + ADP (R00139, EC 2.7.4.6). Catalysed by nucleoside-diphosphate kinase: 123018135, NME1, 123023709, NME4, NME3, NME7.
* Deoxycytidine => Deoxyuridine. Deoxycytidine + H2O <=> Deoxyuridine + Ammonia (R02485, EC 3.5.4.5). Catalysed by cytidine deaminase: CDA (123034696).
* Cytidine => CMP. GTP + Cytidine <=> GDP + CMP (R00517, EC 2.7.1.48). Catalysed by uridine kinase: 123018746, UCK2, UCK1, UCKL1.
* Cytidine => CMP. dATP + Cytidine <=> dADP + CMP (R01548). Catalysed by uridine kinase: 123018746, UCK2, UCK1, UCKL1.
* Cytidine => Uridine. Cytidine + H2O <=> Uridine + Ammonia (R01878, EC 3.5.4.5). Catalysed by cytidine deaminase: CDA.
* Cytidine => CMP. dGTP + Cytidine <=> dGDP + CMP (R02091). Catalysed by uridine kinase: 123018746, UCK2, UCK1, UCKL1.
* Cytidine => CMP. dCTP + Cytidine <=> dCDP + CMP (R02371). Catalysed by uridine kinase: 123018746, UCK2, UCK1, UCKL1.
* Cytidine => CMP. dUTP + Cytidine <=> dUDP + CMP (R02372). Catalysed by uridine kinase: 123018746, UCK2, UCK1, UCKL1.
* CTP => CDP. CTP + H2O <=> CDP + Orthophosphate (R00569, EC 3.6.1.5). Catalysed by apyrase: ENTPD3, ENTPD1, ENTPD8.
* P1,P4-Bis(5'-uridyl) tetraphosphate => UTP. P1,P4-Bis(5'-uridyl) tetraphosphate + H2O <=> UTP + UMP (R00969, EC 3.6.1.17). Catalysed by bis(5'-nucleosidyl)-tetraphosphatase: NUDT2 (123030273).
* Pseudouridine => Pseudouridine 5'-phosphate. ATP + Pseudouridine <=> ADP + Pseudouridine 5'-phosphate (R03315, EC 2.7.1.83). Catalysed by pseudouridylate synthase / pseudouridine kinase: 123028896.

Compounds on the reference map, across all species:
UDP; DNA; RNA; CMP; CTP; L-Glutamine; UTP; Urea; beta-Alanine; UMP; Uracil; CDP; 5-Phospho-alpha-D-ribose 1-diphosphate; Carbamoyl phosphate; Thymine; Thymidine; 3-Oxopropanoate; dCMP; Orotate; Uridine; (S)-Dihydroorotate; dTDP; dTMP; dUMP; Cytosine; Malonate; 5,6-Dihydrouracil; N-Carbamoyl-L-aspartate; dCTP; dTTP; dUTP; Cytidine; Deoxyuridine; 2-Deoxy-D-ribose 1-phosphate; dCDP; Barbiturate; Deoxycytidine; 3',5'-Cyclic CMP; 3-Hydroxypropanoate; Orotidine 5'-phosphate; Pseudouridine 5'-phosphate; (R)-3-Amino-2-methylpropanoate; dUDP; 3'-UMP; Carbamate; Pseudouridine; Methylmalonate; 2',3'-Cyclic CMP; 2',3'-Cyclic UMP; 5-Methylcytosine; 3-Ureidopropionate; 5-Hydroxymethyldeoxycytidylate; 5-Methylbarbiturate; 3'-CMP; P1,P4-Bis(5'-uridyl) tetraphosphate; 2'-Deoxy-5-hydroxymethylcytidine-5'-diphosphate; 2'-Deoxy-5-hydroxymethylcytidine-5'-triphosphate; 3-Oxo-3-ureidopropanoate; (Z)-3-Ureidoacrylate peracid; (Z)-3-Peroxyaminoacrylate; Aminoacrylate; Ureidoacrylate; 3-Oxo-3-ureidoisobutyrate; (R)-5,6-Dihydrothymine; (R)-3-Ureidoisobutyrate; 3',5'-Cyclic UMP

Modules complete in this genome:
* Pyrimidine degradation, uracil => beta-alanine, thymine => 3-aminoisobutanoate (M00046)
* Pyrimidine ribonucleotide biosynthesis, UMP => UDP/UTP,CDP/CTP (M00052)
* Deoxyribonucleotide biosynthesis, ADP/GDP/CDP/UDP => dATP/dGTP/dCTP/dUTP (M00053)
* Pyrimidine deoxyribonucleotide biosynthesis, UDP => dTTP (M00938)

Related pathways:
* Pentose phosphate pathway; Arginine biosynthesis; Alanine, aspartate and glutamate metabolism; Valine, leucine and isoleucine degradation; beta-Alanine metabolism
